Organism: Aquibium microcysteis NIBR3, genome GCF_014495845.1 (Alphaproteobacteria); 1 of 6 orthologous groups of one pathway present.

- RnfB, Na+-translocating ferredoxin:NAD+ oxidoreductase RNF, RnfB subunit (COG2878; EC 7.2.1.2): IAI54_RS09735 (WP_187972152.1, 437 aa)
  2 reduced [2Fe-2S]-[ferredoxin] + Na(+)(in) + NAD(+) + H(+) = 2 oxidized [2Fe-2S]-[ferredoxin] + Na(+)(out) + NADH
Not found in this genome: RnfA (COG4657), RnfC (COG4656), RnfD (COG4658), RnfE (COG4660), RnfG (COG4659)

Pathway or system: Na+-translocating Fd:NADH oxidoreductase.
